One subsystem of EMBL GEMs Spirosoma luteum DSM 19990, a genome-scale metabolic model of Spirosoma luteum DSM 19990: 6 reactions and 6 genes.
The model file names no subsystems; reactions are grouped by the subsystem or pathway that their identifiers have in BiGG, VMH, KEGG or MetaCyc, so a group may be only a fragment of its pathway.

reaction | equation | compartment | EC | gene rule | PMID
Acetyl CoA C acyltransferase  decanoyl CoA | Acetyl-CoA + Decanoyl CoA <=> 3-Oxododecanoyl-CoA + Coenzyme A | cytosol | 2.3.1.16 | WP_018621870.1 | -
Acetyl CoA C acyltransferase  dodecanoyl CoA | Acetyl-CoA + Dodecanoyl CoA n C120CoA <=> 3-Oxotetradecanoyl-CoA + Coenzyme A | cytosol | - | WP_018621870.1 | -
Acyl CoA dehydrogenase  2 methylbutnoyl CoA | O2 + 2 2-Methylbutanoyl-CoA => 2 H2O + 2 Trans-2-Methylbut-2-enoyl-CoA | cytosol | 1.3.99.2 | WP_018618581.1 or WP_018620929.1 or WP_018621871.1 | -
Acyl CoA dehydrogenase  decanoyl CoA | Nicotinamide adenine dinucleotide + Decanoyl CoA <=> Trans-Dec-2-enoyl-CoA + H+ + Nicotinamide adenine dinucleotide - reduced | cytosol | 1.1.1, 1.3.99.3 | WP_018618644.1 or WP_018620929.1 | -
Acyl CoA dehydrogenase  dodecanoyl CoA | Nicotinamide adenine dinucleotide + Dodecanoyl CoA n C120CoA <=> H+ + Nicotinamide adenine dinucleotide - reduced + Trans Dodec 2 enoyl CoA | cytosol | - | WP_018618644.1 or WP_018620929.1 | -
3 hydroxyacyl CoA dehydrogenase | Nicotinamide adenine dinucleotide + 3-Hydroxy-2-methylpropanoate => H+ + Nicotinamide adenine dinucleotide - reduced + S Methylmalonate semialdehyde | cytosol | - | WP_018619028.1 | -

Genes: WP_018621870.1, WP_018618581.1, WP_018620929.1, WP_018621871.1, WP_018618644.1, WP_018619028.1

Subsystem: Lipids